Organism: Paraburkholderia piptadeniae. Proteins placed by automatic annotation (unreviewed entries).

Sub-pathway: FMN from riboflavin (ATP route)
Step 1 of 1: riboflavin kinase (EC 2.7.1.26); FAD synthase (EC 2.7.7.2). Genes: ribF (BN2476_200022, A0A1N7RUU1)
  riboflavin + ATP = FMN + ADP + H(+) [RHEA:14357]
  FMN + ATP + H(+) = FAD + diphosphate [RHEA:17237]

Pathway: FMN biosynthesis (cofactor biosynthesis) in Paraburkholderia piptadeniae.
